# Coronavirus disease - COVID-19 - Zalophus californianus (California sea lion)
KEGG pathway zca05171
Organism: Zalophus californianus (California sea lion) (Eukaryotes > Animals > Mammals > Carnivora)
Genes are placed on KEGG's reference pathway by orthology. The organism may not use every step.
Class: Human Diseases > Infectious disease: viral

Coronavirus disease of 2019 (COVID-19) is a highly contagious respiratory infection that is caused by the severe acute respiratory syndrome coronavirus 2 (SARS-CoV-2). SARS-CoV-2 infects alveolar epithelial cells [mainly alveolar epithelial type 2 (AEC2) cells] through the angiotensin-converting enzyme 2 (ACE2) receptor. Upon the occupancy of ACE2 by SARS-CoV-2, the increased serum level of free Angiotensin II (Ang II) due to a reduction of ACE2-mediated degradation promotes activation of the NF-kappa B pathway via Ang II type 1 receptor (AT1R), followed by  interleukin-6 (IL-6) production. SARS-CoV-2 also activates the innate immune system; macrophage stimulation triggers the overproduction of pro-inflammatory cytokines, including IL-6, and the "cytokine storm", which results in systemic inflammatory response syndrome and multiple organ failure. The combined effects of complement activation, dysregulated neutrophilia, endothelial injury, and hypercoagulability appear to be intertwined to drive the severe features of COVID-19.

Interactions and regulation (reference wiring, genes placed by orthology):
Angiotensin II activates AGTR1.
ACE2 has lost its interaction with Angiotensin (1-7).
Angiotensin (1-7) has lost its interaction with MAS1.
CYBB activates Superoxide/Hydrogen peroxide.
Superoxide/Hydrogen peroxide activates NFKB1/RELA.
NFKB1/RELA induces expression of TNF, IL6, IL1B, IL12A/IL12B, 113914358 [MMP3], MMP1, 113907932 [CCL2] and CXCL8.
TNF activates TNFRSF1A.
TNFRSF1A indirectly activates NFKBIA/NFKBIB.
HBEGF activates EGFR.
ADAM17 activates TNF, HBEGF and IL6R.
RNA has lost its interaction with the complex of RPS2 group (RPS2, RPS3, RPS6, RPS8, RPS9, RPS11, RPS13, RPS14, RPS15, RPS16, RPS19, RPS27A, RPS28, FAU, 113914310 [RP-S2e], 113921856 [RP-S2e], 113927024 [RP-S2e], 113927115 [RP-S2e], 113911637 [RP-S3Ae], 113920562 [RP-S3Ae], 113921004 [RP-S3Ae], 113929351 [RP-S4e], 113909774 [RP-S6e], 113911311 [RP-S6e], 113914023 [RP-S6e], 113916460 [RP-S6e], 113916503 [RP-S6e], 113917183 [RP-S6e], 113917416 [RP-S6e], 113917926 [RP-S6e], 113920330 [RP-S6e], 113920550 [RP-S6e], 113922601 [RP-S6e], 113924570 [RP-S6e], 113933246 [RP-S6e], 118355992 [RP-S6e], 118356097 [RP-S6e], 118356150 [RP-S6e], 118356200 [RP-S6e], 118356242 [RP-S6e], 118357090 [RP-S6e], 118357326 [RP-S6e], 113929175 [RP-S11e], 113909984 [RP-S12e], 113922538 [RP-S14e], 118356720 [RP-S14e], 113919371 [RP-S15Ae], 113920963 [RP-S15Ae], 113925746 [RP-S15Ae], 113929232 [RP-S15Ae], 113929669 [RP-S15Ae], 113929821 [RP-S15Ae], 118356154 [RP-S15Ae], 113928971 [RP-S17e], 113930950 [RP-S18e], 113923347 [RP-S19e], 113916013 [RP-S20e], 113922277 [RP-S20e], 113924710 [RP-S20e], 113933026 [RP-S20e], 113908328 [RP-S23e], 113915340 [RP-S23e], 113919534 [RP-S24e], 113925868 [RP-S24e], 113925869 [RP-S24e], 118356734 [RP-S24e], 118357016 [RP-S24e], 113914559 [RP-S27e], 113925414 [RP-S27e], 113932888 [RP-S27e], 113919708 [RP-S27Ae], 113929881 [RP-S27Ae], 113930621 [RP-S27Ae], 113933691 [RP-S27Ae], 113939681 [RP-S28e], 113909067 [RP-S29e], 113918351 [RP-S29e], 113924911 [RP-S29e], 113929657 [RP-S29e], 113939811 [RP-S30e], 113922180 [RP-SAe], 113930800 [RP-SAe]) + RPL3 group (RPL3, RPL3L, RPL4, RPL6, RPL8, RPL11, RPL12, RPL13, RPL18, RPL23, RPL23A, RSL24D1, RPL24, RPL26, RPL26L1, RPL34, RPL36, RPL37, UBA52, RPLP0, RPLP2, 113927567 [RP-L4e], 113925308 [RP-L7Ae], 113928507 [RP-L8e], 113935274 [RP-L10e], 113936855 [RP-L10e], 113935443 [RP-L10Ae], 113938062 [RP-L10Ae], 113931948 [RP-L11e], 113909811 [RP-L12e], 113918330 [RP-L12e], 113936172 [RP-L12e], 118356113 [RP-L12e], 118356827 [RP-L12e], 118357299 [RP-L12e], 113923616 [RP-L13Ae], 113924211 [RP-L17e], 113911908 [RP-L18e], 113935100 [RP-L19e], 113908135 [RP-L21e], 113911456 [RP-L21e], 113918269 [RP-L21e], 113908771 [RP-L23Ae], 113926769 [RP-L24e], 113927842 [RP-L26e], 113937525 [RP-L26e], 113912692 [RP-L27e], 113922808 [RP-L27Ae], 113924390 [RP-L27Ae], 118357017 [RP-L27Ae], 113930788 [RP-L29e], 118356967 [RP-L30e], 113920144 [RP-L31e], 113927874 [RP-L31e], 113938462 [RP-L31e], 118357004 [RP-L31e], 118357058 [RP-L32e], 118357076 [RP-L32e], 118357372 [RP-L32e], 113914374 [RP-L35Ae], 113919372 [RP-L35Ae], 113933130 [RP-L35Ae], 113939298 [RP-L35Ae], 118357040 [RP-L35Ae], 113933956 [RP-L36e], 113911665 [RP-L37e], 113933709 [RP-L37e], 113937814 [RP-L37e], 113919843 [RP-L37Ae], 113922020 [RP-L37Ae], 113918482 [RP-L38e], 113923818 [RP-L38e], 113931329 [RP-L38e], 113908579 [RP-L39e], 113919888 [RP-L39e], 113925081 [RP-L39e], 113929702 [RP-L39e], 113933536 [RP-L39e], 118356459 [RP-L39e], 113909325 [RP-L40e], 113909631 [RP-L40e], 113923441 [RP-L40e], 113926956 [RP-L40e], 113929895 [RP-L40e], 113931435 [RP-L40e], 118356282 [RP-L40e], 113913618 [RP-L44e], 118355990 [RP-L44e], 113926984 [RP-LP0]).
IL6 activates IL6R.
IL6R activates IL6ST.
IL6ST activates JAK1.
JAK1 activates STAT3.
STAT3 activates NFKB1/RELA.
IL6 activates the complex of IL6R + IL6ST.
The complex of IL6R + IL6ST activates JAK1.
SYK activates PIK3CB group (PIK3CB, PIK3CA, PIK3CD, PIK3R3, PIK3R2, PIK3R1) and PLCG1/PLCG2.
PLCG1/PLCG2 activates Diacylglycerol.
Diacylglycerol activates PRKCA/PRKCB/PRKCG.
TLR2/TLR4 activates MYD88.
MYD88 activates IRAK1/IRAK4.
IRAK1/IRAK4 activates TRAF6.
TRAF6 activates the complex of MAP3K7 + TAB2.
TLR7/TLR8 activates IRAK1/IRAK4.
TLR3 activates TRAF3.
TRAF3 activates the complex of IKBKE + TBK1.
The complex of IKBKE + TBK1 activates IRF3 by phosphorylation.
IRF3 induces expression of 113912225 [IFNA] group (113912225 [IFNA], 113934655 [IFNA], 113934667 [IFNA], 113934678 [IFNA], 113934682 [IFNA], 113934985 [IFNA]) and IFNB1.
MAP3K7 indirectly activates MAPK8/MAPK10/MAPK9.
MAP3K7 activates CHUK group (CHUK, IKBKB, IKBKG, 113930597 [IKBKG], 118356554 [IKBKG]) by phosphorylation.
MAPK8/MAPK10/MAPK9 activates JUN/FOS by phosphorylation.
CHUK group phosphorylates NFKBIB/NFKBIA.
NFKB1/RELA induces expression of NLRP3.
ISG15 binds IFIH1.
IFIH1 activates MAVS.
MAVS activates TRAF3.
RIGI activates MAVS.
ISG15 binds IRF3.
CGAS activates Cyclic GMP-AMP.
Cyclic GMP-AMP activates STING1.
STING1 binds TBK1.
TBK1 activates IRF3.
IFNAR1/IFNAR2 binds JAK1/TYK2.
JAK1/TYK2 activates STAT1 and STAT2 by phosphorylation.
STAT2 binds IRF9.
IRF9 induces expression of ADAR, OAS3/OAS2/OAS1, MX1/MX2 and EIF2AK2.
STAT1 binds IRF9.
C1QA group (C1QA, C1QB, C1QC, C1R, C1S) activates C2 and 113927201 [C4].
CFB activates C3.
C3 activates C3AR1.
C5 activates C5 group (C5, C6, C7, C8A, C8B, C8G, C9) and C5AR1.
C5AR1 indirectly activates SELP and VWF.
C6 group (C6, C7, C8A, C8B, C8G, C9) activates C5 group.
MBL2 activates MASP1/MASP2.
MASP1/MASP2 activates MASP1 and F2.
MASP1 activates CFD.
CFD activates C3.
F2 activates F13A1/F13B.

Genes:
PIK3CB (113917022): phosphatidylinositol 4,5-bisphosphate 3-kinase catalytic subunit beta isoform isoform X1 [K00922; EC 2.7.1.153]
PIK3CA (113918898): phosphatidylinositol 4,5-bisphosphate 3-kinase catalytic subunit alpha isoform [K00922; EC 2.7.1.153]
PIK3CD (113924761): phosphatidylinositol 4,5-bisphosphate 3-kinase catalytic subunit delta isoform isoform X1 [K00922; EC 2.7.1.153]
PLCG1 (113938304): LOW QUALITY PROTEIN: 1-phosphatidylinositol 4,5-bisphosphate phosphodiesterase gamma-1 [K01116; EC 3.1.4.11]
113939154: angiotensin-converting enzyme isoform X1 [K01283; EC 3.4.15.1]
113939873: LOW QUALITY PROTEIN: angiotensin-converting enzyme-like protein Ace3 [K01283; EC 3.4.15.1]
F2 (113915371): prothrombin [K01313; EC 3.4.21.5]
C1R (113922199): complement C1r subcomponent isoform X1 [K01330; EC 3.4.21.41]
C1S (113922111): complement C1s subcomponent [K01331; EC 3.4.21.42]
C2 (113927723): complement C2 [K01332; EC 3.4.21.43]
CFD (113917886): complement factor D isoform X1 [K01334; EC 3.4.21.46]
CFB (113927725): complement factor B isoform X1 [K01335; EC 3.4.21.47]
MMP1 (113915492): interstitial collagenase [K01388; EC 3.4.24.7]
113914358: stromelysin-1 [K01394; EC 3.4.24.17]
NFKB1 (113924266): nuclear factor NF-kappa-B p105 subunit isoform X1 [K02580]
NFKBIB (113936110): NF-kappa-B inhibitor beta [K02581]
PIK3R3 (113911688): phosphatidylinositol 3-kinase regulatory subunit gamma isoform X1 [K02649]
PIK3R2 (113917179): phosphatidylinositol 3-kinase regulatory subunit beta [K02649]
PIK3R1 (113928897): phosphatidylinositol 3-kinase regulatory subunit alpha isoform X1 [K02649]
PRKCA (113939477): protein kinase C alpha type isoform X1 [K02677; EC 2.7.11.13]
113935443: 60S ribosomal protein L10a-like [K02865]
113938062: 60S ribosomal protein L10a-like [K02865]
113935274: 60S ribosomal protein L10-like [K02866]
113936855: 60S ribosomal protein L10-like [K02866]
RPL11 (113913859): large subunit ribosomal protein L11e [K02868]
113931948: large subunit ribosomal protein L11e [K02868]
113909811: 60S ribosomal protein L12-like [K02870]
113918330: 60S ribosomal protein L12-like [K02870]
RPL12 (113933954): 60S ribosomal protein L12 [K02870]
113936172: 60S ribosomal protein L12-like [K02870]
118356113: 60S ribosomal protein L12-like [K02870]
118356827: 60S ribosomal protein L12-like [K02870]
118357299: 60S ribosomal protein L12-like [K02870]
113923616: 60S ribosomal protein L13a-like [K02872]
RPL13 (113935356): large subunit ribosomal protein L13e [K02873]
113924211: 60S ribosomal protein L17-like [K02880]
113911908: large subunit ribosomal protein L18e [K02883]
RPL18 (113935286): large subunit ribosomal protein L18e [K02883]
113935100: 60S ribosomal protein L19-like [K02885]
113908135: 60S ribosomal protein L21 [K02889]
113911456: 60S ribosomal protein L21-like [K02889]
113918269: 60S ribosomal protein L21-like [K02889]
113908771: 60S ribosomal protein L23a-like [K02893]
RPL23A (113939330): 60S ribosomal protein L23a [K02893]
RPL23 (113908017): large subunit ribosomal protein L23e [K02894]
RSL24D1 (113909886): large subunit ribosomal protein L24e [K02896]
RPL24 (113916212): large subunit ribosomal protein L24e [K02896]
113926769: large subunit ribosomal protein L24e [K02896]
RPL26 (113907886): large subunit ribosomal protein L26e [K02898]
113927842: large subunit ribosomal protein L26e [K02898]
RPL26L1 (113928510): large subunit ribosomal protein L26e [K02898]
113937525: large subunit ribosomal protein L26e [K02898]
113922808: 60S ribosomal protein L27a-like [K02900]
113924390: 60S ribosomal protein L27a-like [K02900]
118357017: 60S ribosomal protein L27a-like [K02900]
113912692: 60S ribosomal protein L27-like [K02901]
113930788: 60S ribosomal protein L29-like [K02905]
118356967: 60S ribosomal protein L30-like [K02908]
113920144: 60S ribosomal protein L31-like [K02910]
113927874: 60S ribosomal protein L31-like [K02910]
113938462: 60S ribosomal protein L31-like [K02910]
118357004: 60S ribosomal protein L31 [K02910]
118357058: 60S ribosomal protein L32 [K02912]
118357076: 60S ribosomal protein L32-like [K02912]
118357372: 60S ribosomal protein L32-like [K02912]
RPL34 (113925304): 60S ribosomal protein L34 [K02915]
113914374: 60S ribosomal protein L35a-like [K02917]
113919372: 60S ribosomal protein L35a-like [K02917]
113933130: 60S ribosomal protein L35a-like [K02917]
113939298: 60S ribosomal protein L35a-like [K02917]
118357040: 60S ribosomal protein L35a-like [K02917]
RPL36 (113917845): large subunit ribosomal protein L36e [K02920]
113933956: large subunit ribosomal protein L36e [K02920]
113919843: 60S ribosomal protein L37a-like [K02921]
113922020: 60S ribosomal protein L37a-like [K02921]
113911665: 60S ribosomal protein L37-like [K02922]
RPL37 (113929941): 60S ribosomal protein L37 [K02922]
113933709: 60S ribosomal protein L37-like [K02922]
113937814: 60S ribosomal protein L37-like [K02922]
113918482: 60S ribosomal protein L38-like [K02923]
113923818: 60S ribosomal protein L38-like [K02923]
113931329: 60S ribosomal protein L38-like [K02923]
113908579: 60S ribosomal protein L39-like [K02924]
113919888: 60S ribosomal protein L39-like [K02924]
113925081: 60S ribosomal protein L39 [K02924]
113929702: 60S ribosomal protein L39-like [K02924]
113933536: 60S ribosomal protein L39-like [K02924]
118356459: 60S ribosomal protein L39 [K02924]
RPL3 (113921484): large subunit ribosomal protein L3e [K02925]
RPL3L (113932570): large subunit ribosomal protein L3e [K02925]
113909325: ubiquitin-60S ribosomal protein L40-like [K02927]
113909631: ubiquitin-60S ribosomal protein L40-like [K02927]
UBA52 (113917744): ubiquitin-60S ribosomal protein L40 [K02927]
113923441: ubiquitin-60S ribosomal protein L40-like [K02927]
113926956: ubiquitin-60S ribosomal protein L40-like [K02927]
113929895: ubiquitin [K02927]
113931435: ubiquitin-60S ribosomal protein L40 [K02927]
118356282: ubiquitin-60S ribosomal protein L40 [K02927]
113913618: 60S ribosomal protein L36a-like [K02929]
118355990: 60S ribosomal protein L36a [K02929]
RPL4 (113909967): large subunit ribosomal protein L4e [K02930]
113927567: large subunit ribosomal protein L4e [K02930]
RPL6 (113912977): 60S ribosomal protein L6 [K02934]
113925308: LOW QUALITY PROTEIN: 60S ribosomal protein L7a-like [K02936]
113928507: large subunit ribosomal protein L8e [K02938]
RPL8 (113938449): large subunit ribosomal protein L8e [K02938]
RPLP0 (113913321): large subunit ribosomal protein LP0 [K02941]
113926984: large subunit ribosomal protein LP0 [K02941]
RPLP2 (113914409): large subunit ribosomal protein LP2 [K02943]
113929175: 40S ribosomal protein S11-like [K02949]
RPS11 (113936568): 40S ribosomal protein S11 [K02949]
113909984: 40S ribosomal protein S12-like [K02951]
RPS13 (113915417): small subunit ribosomal protein S13e [K02953]
113922538: 40S ribosomal protein S14-like [K02955]
RPS14 (113929053): 40S ribosomal protein S14 [K02955]
118356720: 40S ribosomal protein S14 [K02955]
113919371: 40S ribosomal protein S15a-like [K02957]
113920963: 40S ribosomal protein S15a-like [K02957]
113925746: 40S ribosomal protein S15a [K02957]
113929232: 40S ribosomal protein S15a-like [K02957]
113929669: 40S ribosomal protein S15a-like [K02957]
113929821: 40S ribosomal protein S15a-like [K02957]
118356154: 40S ribosomal protein S15a-like [K02957]
RPS15 (113916155): small subunit ribosomal protein S15e [K02958]
RPS16 (113936192): small subunit ribosomal protein S16e [K02960]
113928971: 40S ribosomal protein S17-like [K02962]
113930950: 40S ribosomal protein S18-like [K02964]
113923347: small subunit ribosomal protein S19e [K02966]
RPS19 (113936112): small subunit ribosomal protein S19e [K02966]
113916013: 40S ribosomal protein S20-like [K02969]
113922277: 40S ribosomal protein S20-like [K02969]
113924710: 40S ribosomal protein S20-like [K02969]
113933026: 40S ribosomal protein S20-like [K02969]
113908328: 40S ribosomal protein S23-like [K02973]
113915340: 40S ribosomal protein S23-like [K02973]
113919534: 40S ribosomal protein S24-like [K02974]
113925868: 40S ribosomal protein S24-like [K02974]
113925869: 40S ribosomal protein S24-like [K02974]
118356734: 40S ribosomal protein S24-like [K02974]
118357016: 40S ribosomal protein S24 [K02974]
113919708: ubiquitin-40S ribosomal protein S27a-like [K02977]
113929881: ubiquitin-40S ribosomal protein S27a-like [K02977]
113930621: ubiquitin-40S ribosomal protein S27a [K02977]
113933691: ubiquitin-40S ribosomal protein S27a-like [K02977]
RPS27A (113937178): ubiquitin-40S ribosomal protein S27a [K02977]
113914559: 40S ribosomal protein S27-like [K02978]
113925414: 40S ribosomal protein S27-like [K02978]
113932888: 40S ribosomal protein S27 [K02978]
RPS28 (113917599): small subunit ribosomal protein S28e [K02979]
113939681: small subunit ribosomal protein S28e [K02979]
113909067: 40S ribosomal protein S29-like [K02980]
113918351: 40S ribosomal protein S29 [K02980]
113924911: 40S ribosomal protein S29-like [K02980]
113929657: 40S ribosomal protein S29-like [K02980]
113914310: 40S ribosomal protein S2-like [K02981]
113921856: 40S ribosomal protein S2-like [K02981]
113927024: 40S ribosomal protein S2-like [K02981]
113927115: 40S ribosomal protein S2-like isoform X1 [K02981]
RPS2 (113933000): 40S ribosomal protein S2 [K02981]
FAU (113914147): ubiquitin-like protein fubi and ribosomal protein S30 [K02983]
113939811: LOW QUALITY PROTEIN: putative ubiquitin-like protein FUBI-like protein ENSP00000310146 [K02983]
113911637: 40S ribosomal protein S3a-like [K02984]
113920562: 40S ribosomal protein S3a-like [K02984]
113921004: 40S ribosomal protein S3a-like [K02984]
RPS3 (113913989): small subunit ribosomal protein S3e [K02985]
113929351: 40S ribosomal protein S4-like [K02987]
113909774: small subunit ribosomal protein S6e [K02991]
113911311: small subunit ribosomal protein S6e [K02991]
113914023: small subunit ribosomal protein S6e [K02991]
113916460: small subunit ribosomal protein S6e [K02991]
113916503: small subunit ribosomal protein S6e [K02991]
113917183: small subunit ribosomal protein S6e [K02991]
113917416: small subunit ribosomal protein S6e [K02991]
113917926: small subunit ribosomal protein S6e [K02991]
113920330: small subunit ribosomal protein S6e [K02991]
113920550: small subunit ribosomal protein S6e [K02991]
113922601: small subunit ribosomal protein S6e [K02991]
113924570: small subunit ribosomal protein S6e [K02991]
113933246: small subunit ribosomal protein S6e [K02991]
RPS6 (113934983): 40S ribosomal protein S6 [K02991]
118355992: small subunit ribosomal protein S6e [K02991]
118356097: small subunit ribosomal protein S6e [K02991]
118356150: small subunit ribosomal protein S6e [K02991]
118356200: small subunit ribosomal protein S6e [K02991]
118356242: small subunit ribosomal protein S6e [K02991]
118357090: small subunit ribosomal protein S6e [K02991]
118357326: small subunit ribosomal protein S6e [K02991]
RPS8 (113927624): 40S ribosomal protein S8 [K02995]
RPS9 (113935881): small subunit ribosomal protein S9e [K02997]
113922180: 40S ribosomal protein SA-like [K02998]
113930800: 40S ribosomal protein SA-like [K02998]
TNF (113927740): tumor necrosis factor [K03156]
TNFRSF1A (113922015): tumor necrosis factor receptor superfamily member 1A [K03158]
TRAF3 (113908816): LOW QUALITY PROTEIN: TNF receptor-associated factor 3 [K03174]
TRAF6 (113913973): TNF receptor-associated factor 6 [K03175; EC 2.3.2.27]
VWF (113922860): von Willebrand factor isoform X1 [K03900]
FGA (113925196): fibrinogen alpha chain [K03903]
FGB (113924368): fibrinogen beta chain [K03904]
FGG (113924958): fibrinogen gamma chain [K03905]
F13B (113932870): coagulation factor XIII B polypeptide [K03906]
F13A1 (113926947): coagulation factor XIII A chain [K03917; EC 2.3.2.13]
C1QA (113926987): complement C1q subcomponent subunit A [K03986]
C1QB (113916266): complement C1q subcomponent subunit B [K03987]
C1QC (118355947): complement C1q subcomponent subunit C [K03988]
113927201: complement component 4 [K03989]
C3 (113916865): complement C3 [K03990]
MBL2 (113919038): mannose-binding lectin [K03991]
MASP1 (113917040): mannan-binding lectin serine protease 1 [K03992; EC 3.4.21.-]
MASP2 (113929755): LOW QUALITY PROTEIN: mannan-binding lectin serine protease 2 [K03993; EC 3.4.21.104]
C5 (113934947): complement C5 [K03994]
C6 (113929082): complement component C6 [K03995]
C7 (113928810): complement component C7 isoform X1 [K03996]
C8A (113910494): complement component C8 alpha chain isoform X1 [K03997]
C8B (113915754): complement component C8 beta chain isoform X1 [K03998]
C8G (113934630): complement component C8 gamma chain [K03999]
C9 (113929525): complement component C9 isoform X1 [K04000]
C3AR1 (113921272): C3a anaphylatoxin chemotactic receptor [K04009]
C5AR1 (113936629): C5a anaphylatoxin chemotactic receptor 1 [K04010]
AGTR1 (113915804): type-1 angiotensin II receptor [K04166]
MAS1 (113926287): proto-oncogene Mas [K04303]
EGFR (113911010): epidermal growth factor receptor isoform X1 [K04361; EC 2.7.10.1]
MAPK1 (113912320): mitogen-activated protein kinase 1 [K04371; EC 2.7.11.24]
MAPK3 (113933258): mitogen-activated protein kinase 3 [K04371; EC 2.7.11.24]
FOS (113910278): proto-oncogene c-Fos [K04379]
TAB2 (113927705): TGF-beta-activated kinase 1 and MAP3K7-binding protein 2 [K04404]
MAP3K7 (113926671): mitogen-activated protein kinase kinase kinase 7 isoform X1 [K04427; EC 2.7.11.25]
MAPK8 (113922602): mitogen-activated protein kinase 8 isoform X1 [K04440; EC 2.7.11.24]
MAPK10 (113925863): mitogen-activated protein kinase 10 isoform X1 [K04440; EC 2.7.11.24]
MAPK9 (113928769): mitogen-activated protein kinase 9 isoform X1 [K04440; EC 2.7.11.24]
MAPK12 (113921975): mitogen-activated protein kinase 12 isoform X1 [K04441; EC 2.7.11.24]
MAPK11 (113923113): mitogen-activated protein kinase 11 isoform X1 [K04441; EC 2.7.11.24]
MAPK14 (113926549): mitogen-activated protein kinase 14 isoform X1 [K04441; EC 2.7.11.24]
MAPK13 (113927499): mitogen-activated protein kinase 13 isoform X1 [K04441; EC 2.7.11.24]
JUN (113939569): transcription factor AP-1 [K04448]
CHUK (113923411): inhibitor of nuclear factor kappa-B kinase subunit alpha isoform X1 [K04467; EC 2.7.11.10]
IL1B (113937839): interleukin-1 beta [K04519]
STAT3 (113939486): signal transducer and activator of transcription 3 isoform X1 [K04692]
IRF9 (113910424): interferon regulatory factor 9 isoform X1 [K04693]
MYD88 (113916493): myeloid differentiation primary response protein MyD88 isoform X1 [K04729]
IRAK1 (113931272): interleukin-1 receptor-associated kinase 1 isoform X1 [K04730; EC 2.7.11.1]
IRAK4 (113922141): interleukin-1 receptor-associated kinase 4 isoform X1 [K04733; EC 2.7.11.1]
NFKBIA (113910226): NF-kappa-B inhibitor alpha isoform X1 [K04734]
RELA (113914948): transcription factor p65 [K04735]
IL6R (113932706): interleukin-6 receptor subunit alpha isoform X1 [K05055]
IL6ST (113929940): interleukin 6 signal transducer [K05060]
IFNAR1 (113918089): interferon alpha/beta receptor 1 isoform X1 [K05130]
IFNAR2 (113916429): interferon alpha/beta receptor 2 isoform X1 [K05131]
TLR3 (113925885): toll-like receptor 3 isoform X1 [K05401]
TLR7 (113931554): toll-like receptor 7 isoform X1 [K05404]
IL6 (113911910): interleukin-6 [K05405]
IL12A (113916510): interleukin-12 subunit alpha isoform X1 [K05406]
TBK1 (113921986): serine/threonine-protein kinase TBK1 isoform X1 [K05410; EC 2.7.11.10]
IRF3 (113936398): interferon regulatory factor 3 isoform X1 [K05411]
113912225: interferon alpha [K05414]
113934655: interferon alpha [K05414]
113934667: interferon alpha [K05414]
113934678: interferon alpha [K05414]
113934682: interferon alpha [K05414]
113934985: interferon alpha [K05414]
IFNB1 (113934419): interferon beta [K05415]
CSF3 (113939650): granulocyte colony-stimulating factor isoform X1 [K05423]
IL12B (113929340): interleukin-12 subunit beta [K05425]
CSF2 (113929387): granulocyte-macrophage colony-stimulating factor [K05427]
IL2 (113925933): interleukin-2 [K05429]
SYK (113934433): tyrosine-protein kinase SYK isoform X1 [K05855; EC 2.7.10.2]
PLCG2 (113936075): 1-phosphatidylinositol 4,5-bisphosphate phosphodiesterase gamma-2 [K05859; EC 3.1.4.11]
ADAM17 (113937386): disintegrin and metalloproteinase domain-containing protein 17 isoform X1 [K06059; EC 3.4.24.86]
SELP (113933162): selectin, platelet [K06496]
NRP1 (113922992): neuropilin 1 [K06724]
IKBKB (113924180): LOW QUALITY PROTEIN: inhibitor of nuclear factor kappa-B kinase subunit beta [K07209; EC 2.7.11.10]
113930597: inhibitor of nuclear factor kappa-B kinase subunit gamma [K07210]
IKBKG (113930605): NF-kappa-B essential modulator isoform X1 [K07210]
118356554: inhibitor of nuclear factor kappa-B kinase subunit gamma [K07210]
IKBKE (113932728): inhibitor of nuclear factor kappa-B kinase subunit epsilon isoform X1 [K07211; EC 2.7.11.10]
HBEGF (113929679): heparin-binding EGF-like growth factor [K08523]
TMPRSS2 (113918915): transmembrane protease serine 2 isoform X1 [K09633; EC 3.4.21.122]
ACE2 (113931501): angiotensin-converting enzyme 2 [K09708; EC 3.4.17.23]
CXCL8 (113925270): interleukin-8 [K10030]
TLR2 (113925471): toll-like receptor 2 [K10159]
TLR4 (113934760): toll-like receptor 4 isoform X1 [K10160]
TLR8 (113931499): toll-like receptor 8 [K10170]
JAK1 (113908976): tyrosine-protein kinase JAK1 [K11217; EC 2.7.10.2]
TYK2 (113916105): non-receptor tyrosine-protein kinase TYK2 isoform X1 [K11219; EC 2.7.10.2]
STAT1 (113919574): signal transducer and activator of transcription 1-alpha/beta [K11220]
STAT2 (113922098): signal transducer and activator of transcription 2 isoform X1 [K11221]
ISG15 (113937949): ubiquitin-like protein ISG15 [K12159]
RIGI (113933994): antiviral innate immune response receptor RIG-I isoform X1 [K12646; EC 5.6.2.6]
IFIH1 (113920745): interferon-induced helicase C domain-containing protein 1 isoform X1 [K12647; EC 5.6.2.6]
MAVS (113938749): mitochondrial antiviral-signaling protein isoform X1 [K12648]
STING1 (113929903): stimulator of interferon genes protein isoform X1 [K12654]
CXCL10 (113924908): C-X-C motif chemokine 10 [K12671]
NLRP3 (113938902): NACHT, LRR and PYD domains-containing protein 3 isoform X1 [K12800]
ADAR (113932110): double-stranded RNA-specific adenosine deaminase isoform X1 [K12968; EC 3.5.4.37]
OAS3 (113912618): 2'-5'-oligoadenylate synthase 3 isoform X1 [K14216; EC 2.7.7.84]
OAS2 (113912619): 2'-5'-oligoadenylate synthase 2 [K14216; EC 2.7.7.84]
OAS1 (113912658): 2'-5'-oligoadenylate synthase 1 isoform X1 [K14216; EC 2.7.7.84]
113907932: C-C motif chemokine 2 [K14624]
MX1 (113916706): interferon-induced GTP-binding protein Mx1 [K14754]
MX2 (113916707): interferon-induced GTP-binding protein Mx2 [K14754]
EIF2AK2 (113937743): interferon-induced, double-stranded RNA-activated protein kinase isoform X1 [K16195; EC 2.7.11.1]
CGAS (113926618): cyclic GMP-AMP synthase [K17834; EC 2.7.7.86]
PRKCB (113932280): protein kinase C beta type isoform X1 [K19662; EC 2.7.11.13]
PRKCG (113935801): protein kinase C gamma type isoform X1 [K19663; EC 2.7.11.13]
CYBB (113930268): NADPH oxidase 2 [K21421; EC 1.-.-.-]
